A KEGG organism pathway
Organism: Pomacea canaliculata (golden apple snail) (Eukaryotes > Animals > other Protostomes > Mollusks)
Derived from the reference map by orthology, which does not show that the pathway is active here.

Reactions:
  Succinate + Quinone => Fumarate + Hydroquinone. Quinone + Succinate <=> Hydroquinone + Fumarate (R02164, EC 1.3.5.1). Catalysed by succinate dehydrogenase (ubiquinone) flavoprotein subunit: 112562911; succinate dehydrogenase (ubiquinone) iron-sulfur subunit: 112557127; succinate dehydrogenase (ubiquinone) cytochrome b560 subunit: 112568146; succinate dehydrogenase (ubiquinone) membrane anchor subunit: 112565124.
  Ubiquinone + NADH + H+ => Ubiquinol + NAD+. Ubiquinone + NADH + H+ + 4 H+ <=> Ubiquinol + NAD+ + 4 H+ (R11945, EC 7.1.1.2). Catalysed by NADH-ubiquinone oxidoreductase chain 1: ND1 (19909181); NADH-ubiquinone oxidoreductase chain 2: ND2 (19909190); NADH-ubiquinone oxidoreductase chain 3: ND3 (19909189); NADH-ubiquinone oxidoreductase chain 4: ND4 (19909186); NADH-ubiquinone oxidoreductase chain 4L: ND4L (19909185); NADH-ubiquinone oxidoreductase chain 5: ND5 (19909187); NADH-ubiquinone oxidoreductase chain 6: ND6 (19909183); NADH dehydrogenase (ubiquinone) Fe-S protein 1: 112564482; NADH dehydrogenase (ubiquinone) Fe-S protein 2: 112567748, 112567992; NADH dehydrogenase (ubiquinone) Fe-S protein 3: 112576862; NADH dehydrogenase (ubiquinone) Fe-S protein 7: 112554201; NADH dehydrogenase (ubiquinone) Fe-S protein 8: 112562319; NADH dehydrogenase (ubiquinone) flavoprotein 1: 112562363; NADH dehydrogenase (ubiquinone) flavoprotein 2: 112576658.
  Ubiquinone + Succinate <=> Ubiquinol + Fumarate (R13223, EC 1.3.5.1). Catalysed by succinate dehydrogenase (ubiquinone) flavoprotein subunit: 112562911; succinate dehydrogenase (ubiquinone) iron-sulfur subunit: 112557127.

Other genes on the map:
  112554137: NADH dehydrogenase [ubiquinone] iron-sulfur protein 4, mitochondrial-like [K03937]
  112564873: NADH dehydrogenase [ubiquinone] iron-sulfur protein 6, mitochondrial-like isoform X1 [K03939]
  112559375: neurofilament medium polypeptide-like isoform X1 [K03944]
  112559016: NADH dehydrogenase [ubiquinone] 1 alpha subcomplex subunit 2-like [K03946]
  112556097: cytochrome c oxidase subunit NDUFA4-like [K03948]
  112571806: NADH dehydrogenase [ubiquinone] 1 alpha subcomplex subunit 5-like [K03949]
  112570394: NADH dehydrogenase [ubiquinone] 1 alpha subcomplex subunit 6-like [K03950]
  112574295: NADH dehydrogenase [ubiquinone] 1 alpha subcomplex subunit 7-like [K03951]
  112556974: NADH dehydrogenase [ubiquinone] 1 alpha subcomplex subunit 8-like [K03952]
  112560844: NADH dehydrogenase [ubiquinone] 1 alpha subcomplex subunit 9, mitochondrial-like [K03953]
  112563919: LOW QUALITY PROTEIN: NADH dehydrogenase [ubiquinone] 1 alpha subcomplex subunit 10, mitochondrial-like [K03954]
  112572482: acyl carrier protein, mitochondrial-like isoform X1 [K03955]
  112572578: NADH dehydrogenase [ubiquinone] 1 alpha subcomplex subunit 12-like isoform X1 [K11352]
  112553975: NADH dehydrogenase [ubiquinone] 1 alpha subcomplex subunit 13-like [K11353]
  112566456: NADH dehydrogenase [ubiquinone] 1 beta subcomplex subunit 2, mitochondrial-like [K03958]
  112570954: NADH dehydrogenase [ubiquinone] 1 beta subcomplex subunit 3-like [K03959]
  112572254: uncharacterized protein LOC112572254 [K03960]
  112556375: NADH dehydrogenase [ubiquinone] 1 beta subcomplex subunit 5, mitochondrial-like [K03961]
  112573204: uncharacterized protein LOC112573204 [K03962]
  112573735: NADH dehydrogenase [ubiquinone] 1 beta subcomplex subunit 7-like [K03963]
  112566729: NADH dehydrogenase [ubiquinone] 1 beta subcomplex subunit 8, mitochondrial-like [K03964]
  112576953: NADH dehydrogenase [ubiquinone] 1 beta subcomplex subunit 9-like [K03965]
  112571968: NADH dehydrogenase [ubiquinone] 1 beta subcomplex subunit 10-like [K03966]
  112572322: NADH dehydrogenase [ubiquinone] 1 beta subcomplex subunit 11, mitochondrial-like [K11351]
  112560338: NADH dehydrogenase [ubiquinone] 1 subunit C2-like [K03968]
  112563361: probable NADH dehydrogenase isoform X1 [K03885; EC 1.6.5.9]
  112576944: cytochrome b-c1 complex subunit Rieske, mitochondrial-like [K00411; EC 7.1.1.8]
  CYTB (19909184): cytochrome b [K00412]
  112576683: cytochrome c1, heme protein, mitochondrial-like [K00413]
  112564973: cytochrome b-c1 complex subunit 2, mitochondrial-like isoform X1 [K00415]
  112554208: cytochrome b-c1 complex subunit 6, mitochondrial-like [K00416]
  112562558: cytochrome b-c1 complex subunit 7-like [K00417]
  112559157: cytochrome b-c1 complex subunit 8-like [K00418]
  112569465: protoheme IX farnesyltransferase, mitochondrial-like [K02257; EC 2.5.1.141]
  COX3 (19909188): cytochrome c oxidase subunit III [K02262]
  COX1 (19909191): cytochrome c oxidase subunit I [K02256; EC 7.1.1.9]
  COX2 (19909179): cytochrome c oxidase subunit II [K02261]
  112553343: cytochrome c oxidase subunit 4 isoform 1, mitochondrial-like [K02263]
  112553713: cytochrome c oxidase subunit 5A, mitochondrial-like [K02264]
  112573319: cytochrome c oxidase subunit 5B, mitochondrial-like [K02265]
  112561181: cytochrome c oxidase subunit 6A2, mitochondrial-like [K02266]
  112561182: cytochrome c oxidase subunit 6A, mitochondrial-like [K02266]
  112553704: cytochrome c oxidase subunit 6C-like [K02268]
  112553705: cytochrome c oxidase subunit 6C-like [K02268]
  112566572: cytochrome c oxidase assembly protein COX11, mitochondrial-like [K02258]
  112565655: cytochrome c oxidase assembly protein COX15 homolog [K02259; EC 1.17.99.9]
  112563467: cytochrome c [K08738]
  112553741: ATP synthase subunit alpha, mitochondrial-like [K02132]
  112563541: ATP synthase subunit beta, mitochondrial-like [K02133; EC 7.1.2.2]
  112571876: ATP synthase subunit gamma, mitochondrial-like [K02136]
  112556424: ATP synthase subunit delta, mitochondrial-like [K02134]
  112566212: ATP synthase subunit O, mitochondrial-like [K02137]
  ATP6 (19909182): ATP synthase F0 subunit 6 [K02126]
  112566997: ATP synthase subunit b, mitochondrial-like [K02127]
  112557579: ATP synthase lipid-binding protein, mitochondrial-like [K02128]
  112575463: ATP synthase subunit d, mitochondrial-like [K02138]
  112563812: ATP synthase subunit e, mitochondrial-like [K02129]
  112565122: putative ATP synthase subunit f, mitochondrial [K02130]
  112568745: ATP synthase subunit g, mitochondrial-like [K02140]
  112567681: ATP synthase-coupling factor 6, mitochondrial-like [K02131]
  ATP8 (19909180): ATP synthase F0 subunit 8 [K02125]
  112567939: V-type proton ATPase catalytic subunit [K02145; EC 7.1.2.2]
  112565434: V-type proton ATPase subunit [K02147]
  112559074: V-type proton ATPase subunit [K02148]

Name of this pathway: Oxidative phosphorylation - Pomacea canaliculata (golden apple snail)
KEGG pathway pcan00190
Class: Metabolism > Energy metabolism

Modules complete in this genome:
  NADH:ubiquinone oxidoreductase, mitochondria (M00142)
  Succinate dehydrogenase (ubiquinone) (M00148)
  Cytochrome bc1 complex respiratory unit (M00151)
  V-type ATPase, eukaryotes (M00160)
